Lipids in Geodermatophilus amargosae DSM 46136
Subsystem of EMBL GEMs Geodermatophilus amargosae DSM 46136, a genome-scale metabolic model of Geodermatophilus amargosae DSM 46136. It holds 5 reactions and 4 genes.
The model file names no subsystems; reactions are grouped by the subsystem or pathway that their identifiers have in BiGG, VMH, KEGG or MetaCyc, so a group may be only a fragment of its pathway.

reaction | equation | compartment | EC | gene rule | PMID
Acetyl CoA C acyltransferase  decanoyl CoA | Acetyl-CoA + Decanoyl CoA <=> 3-Oxododecanoyl-CoA + CoA | cytosol | 2.3.1.16 | WP_093579669.1 | -
Acetyl CoA C acyltransferase  dodecanoyl CoA | Acetyl-CoA + Dodecanoyl CoA n C120CoA <=> 3-Oxotetradecanoyl-CoA + CoA | cytosol | - | WP_093579669.1 | -
Acyl CoA dehydrogenase  2 methylbutnoyl CoA | O2 + 2 2-Methylbutanoyl-CoA => 2 H2O + 2 Trans-2-Methylbut-2-enoyl-CoA | cytosol | 1.3.99.2 | WP_093581648.1 or WP_093582595.1 | -
Acyl CoA dehydrogenase  decanoyl CoA | NAD+ + Decanoyl CoA <=> Trans-Dec-2-enoyl-CoA + H+ + NADH | cytosol | 1.1.1, 1.3.99.3 | WP_093580784.1 or WP_093582595.1 | -
Acyl CoA dehydrogenase  dodecanoyl CoA | NAD+ + Dodecanoyl CoA n C120CoA <=> H+ + NADH + Trans Dodec 2 enoyl CoA | cytosol | - | WP_093580784.1 or WP_093582595.1 | -